Glycosylphosphatidylinositol (GPI)-anchor biosynthesis - Coprinopsis cinerea (gray shag)
KEGG pathway cci00563
Organism: Coprinopsis cinerea (gray shag) (Eukaryotes > Fungi > Basidiomycetes > Agaricomycetes)
The steps and any description are KEGG's general ones. This genome's genes are matched to them by orthology.
Class: Metabolism > Glycan biosynthesis and metabolism

GPI-anchor biosynthesis, core oligosaccharide (module M00065, partly present):
(1) 1-Phosphatidyl-D-myo-inositol => (GlcNAc)1 (Ino-P)1. UDP-N-acetyl-D-glucosamine + 1-Phosphatidyl-D-myo-inositol <=> UDP + G00143 (R05916, EC 2.4.1.198). Catalysed by phosphatidylinositol N-acetylglucosaminyltransferase subunit A: CC1G_15724; phosphatidylinositol N-acetylglucosaminyltransferase subunit H: CC1G_04310; phosphatidylinositol N-acetylglucosaminyltransferase subunit C: CC1G_12637; phosphatidylinositol N-acetylglucosaminyltransferase subunit Q: CC1G_12486; phosphatidylinositol N-acetylglucosaminyltransferase subunit P: CC1G_02549.
(2) (GlcNAc)1 (Ino-P)1 => (GlcN)1 (Ino-P)1. G00143 + H2O <=> G00144 + Acetate (R05917, EC 3.5.1.89). Catalysed by N-acetylglucosaminylphosphatidylinositol deacetylase: CC1G_11076.
(3) (GlcN)1 (Ino-P)1 => (GlcN)1 (Ino(acyl)-P)1. G00144 + Palmitoyl-CoA <=> G00145 + CoA (R05918, EC 2.3.-.-). Catalysed by glucosaminylphosphatidylinositol acyltransferase: CC1G_09534.
(4) (GlcN)1 (Ino(acyl)-P)1 => (GlcN)1 (Ino(acyl)-P)1 (Man)1. Dolichyl phosphate D-mannose + G00145 <=> Dolichyl phosphate + G00146 (R05919, EC 2.4.1.-). Catalysed by GPI mannosyltransferase 1 subunit M: CC1G_01039.
(5) (GlcN)1 (Ino(acyl)-P)1 (Man)1 <=> (GlcN)1 (Ino(acyl)-P)1 (Man)2. G00146 + Dolichyl phosphate D-mannose <=> G13128 + Dolichyl phosphate (R12350, EC 2.4.1.-). Catalysed by GPI mannosyltransferase 2: CC1G_07396.
(6) (GlcN)1 (Ino(acyl)-P)1 (Man)2 <=> (GlcN)1 (Ino(acyl)-P)1 (Man)2 (EtN)1 (P)1. G13128 + Phosphatidylethanolamine <=> G00148 + 1,2-Diacyl-sn-glycerol (R12351, EC 2.7.-.-). Catalysed by GPI ethanolamine phosphate transferase 1: CC1G_10660.
(7) (GlcN)1 (Ino(acyl)-P)1 (Man)2 (EtN)1 (P)1 => (GlcN)1 (Ino(acyl)-P)1 (Man)3 (EtN)1 (P)1. Dolichyl phosphate D-mannose + G00148 <=> Dolichyl phosphate + G00149 (R05922, EC 2.4.1.-). Catalysed by GPI mannosyltransferase 3: CC1G_13869.
(8) (GlcN)1 (Ino(acyl)-P)1 (Man)3 (EtN)1 (P)1 => (GlcN)1 (Ino(acyl)-P)1 (Man)3 (EtN)2 (P)2. Phosphatidylethanolamine + G00149 <=> 1,2-Diacyl-sn-glycerol + G13044 (R08107, EC 2.7.-.-). Catalysed by GPI ethanolamine phosphate transferase 2/3 subunit F: CC1G_07539; GPI ethanolamine phosphate transferase 3 subunit O: CC1G_02726.
(9) (GlcN)1 (Ino(acyl)-P)1 (Man)3 (EtN)2 (P)2 => (GlcN)1 (Ino(acyl)-P)1 (Man)3 (EtN)3 (P)3. Phosphatidylethanolamine + G13044 <=> 1,2-Diacyl-sn-glycerol + G13152 (R12702, EC 2.7.-.-). Catalysed by GPI ethanolamine phosphate transferase 2/3 subunit F: CC1G_07539.

GPI-anchor remodeling (module M00983, partly present):
(1) C22970 => C22971. C22970 + H2O <=> C22971 + Hexadecanoic acid (R13398, EC 3.-.-.-). Catalysed by GPI inositol-deacylase: CC1G_14687.
(2) C22971 => C22963. C22971 + H2O <=> C22963 + Ethanolamine phosphate (R13399, EC 3.1.-.-). Catalysed by ethanolamine phosphate phosphodiesterase: CC1G_01972, CC1G_01958.
(3) C22963 => C22964. C22963 + H2O <=> C22964 + Unsaturated fatty acid (R13394, EC 3.1.1.-). Catalysed by post-GPI attachment to proteins factor 3: CC1G_06057.
(4) C22964 => C22965. Reaction R13396. No gene is listed for this step.

Further reactions:
- Dolichyl phosphate D-mannose + (GlcN)1 (Ino(acyl)-P)1 (Man)3 (EtN)1 (P)1 => (GlcN)1 (Ino(acyl)-P)1 (Man)4 (EtN)1 (P)1. Dolichyl phosphate D-mannose + G00149 <=> Dolichyl phosphate + G00140 (R07129, EC 2.4.1.-). Catalysed by GPI mannosyltransferase 4: CC1G_03546.
- (GlcN)1 (Ino(acyl)-P)1 (Man)4 (EtN)1 (P)1 + Phosphatidylethanolamine => (GlcN)1 (Ino(acyl)-P)1 (Man)4 (EtN)2 (P)2. Phosphatidylethanolamine + G00140 <=> 1,2-Diacyl-sn-glycerol + G00141 (R05923, EC 2.7.-.-). Catalysed by GPI ethanolamine phosphate transferase 2/3 subunit F: CC1G_07539; GPI ethanolamine phosphate transferase 3 subunit O: CC1G_02726.
- (GlcN)1 (Ino(acyl)-P)1 (Man)4 (EtN)2 (P)2 + Phosphatidylethanolamine => (GlcN)1 (Ino(acyl)-P)1 (Man)4 (EtN)3 (P)3. Phosphatidylethanolamine + G00141 <=> 1,2-Diacyl-sn-glycerol + G00151 (R05924, EC 2.7.-.-). Catalysed by GPI ethanolamine phosphate transferase 2/3 subunit F: CC1G_07539.
- C22972 => Hexadecanoic acid + C22966. C22972 + H2O <=> C22966 + Hexadecanoic acid (R12687, EC 3.-.-.-). Catalysed by GPI inositol-deacylase: CC1G_14687.

Other genes on the map:
- CC1G_01187: GPI-anchor transamidase [K05289]
- CC1G_08517: glycosylphosphatidylinositol anchor biosynthesis protein [K05290]
- CC1G_11065: hypothetical protein [K05291]
- CC1G_03111: GPI transamidase component GPI16 [K05292]
- CC1G_03249: cell division cycle protein 91 [K05293]
